MapMan bin: Phytohormone action > ethylene > perception and signal transduction > receptor regulatory factor (TRP1)
Species: Anthoceros agrestis
Database: MapMan bin assignment (PLAZA 5.0)
Identifier: 11.5.2.3
Parent bin: Phytohormone action > ethylene > perception and signal transduction

Genes assigned to this bin (2):
- AagrBONN_evm.TU.Sc2ySwM_117.756
- AagrBONN_evm.TU.Sc2ySwM_228.5826
